MapMan bin: External stimuli response > symbiont > symbiosis signalling pathway > NSP1-NSP2 nodulation initiation complex > component NSP1
Species: Actinidia chinensis
Database: MapMan bin assignment (PLAZA 5.0)
Identifier: 26.10.1.6.1
Parent bin: External stimuli response > symbiont > symbiosis signalling pathway > NSP1-NSP2 nodulation initiation complex

Genes assigned to this bin (1):
- Actinidia32188
